Folate biosynthesis in Frankia sp.
Subsystem of Frankia sp. Ccl3 (ModelSEED/ProjectNotebooks), a genome-scale metabolic model of Frankia sp.. It holds 13 reactions and 12 genes.
The model file names no subsystems; reactions are grouped by the subsystem or pathway that their identifiers have in BiGG, VMH, KEGG or MetaCyc, so a group may be only a fragment of its pathway.

reaction | equation | compartment | EC | gene rule | PMID
rxn00302: GTP 7,8-8,9-dihydrolase | H2O + GTP → Formamidopyrimidine nucleoside triphosphate | cytosol | 3.5.4.16 | peg_1729 or peg_4266 | -
rxn03419: Formamidopyrimidine nucleoside triphosphate 7,8-8,9-dihydrolase | H2O + Formamidopyrimidine nucleoside triphosphate ⇌ Formate + 2,5-Diaminopyrimidine nucleoside triphosphate + H+ | cytosol | 3.5.4.16 | peg_1729 or peg_4266 | -
rxn03421: GTP 7,8-8,9-dihydrolase | 2,5-Diaminopyrimidine nucleoside triphosphate ⇌ 2,5-Diamino-6-(5'-triphosphoryl-3',4'-trihydroxy-2'-oxopentyl)- amino-4-oxopyrimidine | cytosol | 3.5.4.16 | peg_1729 or peg_4266 | -
rxn03174: 2-Amino-4-hydroxy-6-(erythro-1,2,3-trihydroxypropyl) | 2,5-Diamino-6-(5'-triphosphoryl-3',4'-trihydroxy-2'-oxopentyl)- amino-4-oxopyrimidine → H2O + 7,8-Dihydroneopterin 3'-triphosphate | cytosol | 3.5.4.16 | peg_1729 or peg_4266 | -
rxn03167: 2-Amino-4-hydroxy-6-(erythro-1,2,3-trihydroxypropyl) | 3 H2O + 7,8-Dihydroneopterin 3'-triphosphate → Dihydroneopterin + 3 Phosphate + 3 H+ | cytosol | 3.1.3.1 | GAP | -
rxn02504: 2-Amino-4-hydroxy-6-(D-erythro-1,2,3-trihydroxypropyl)-7,8- | Dihydroneopterin ⇌ 6-hydroxymethyl dihydropterin + Glycolaldehyde | cytosol | 4.1.2.25 | peg_4357 | -
rxn02503: ATP:2-amino-4-hydroxy-6-hydroxymethyl-7,8-dihydropteridine | 6-hydroxymethyl dihydropterin + ATP ⇌ 2-Amino-4-hydroxy-6-hydroxymethyl-7-8-dihydropteridinediphosphate + AMP | cytosol | 2.7.6.3 | peg_4356 | -
rxn02201: 2-Amino-4-hydroxy-6-hydroxymethyl-7,8-dihydropteridine- | ABEE + 2-Amino-4-hydroxy-6-hydroxymethyl-7-8-dihydropteridinediphosphate → Dihydropteroate + PPi | cytosol | 2.5.1.15 | peg_4358 | -
rxn01603: 7,8-dihydropteroate:L-glutamate ligase (ADP-forming) | Dihydropteroate + ATP + L-Glutamate → ADP + Phosphate + Dihydrofolate + H+ | cytosol | 6.3.2.12, 6.3.2.17 | peg_1192 and peg_1191 | -
rxn02200: 2-Amino-4-hydroxy-6-hydroxymethyl-7,8-dihydropteridine:4- | ABEE + 6-hydroxymethyl dihydropterin ⇌ Dihydropteroate + H2O | cytosol | 2.5.1.15 | peg_4358 | -
rxn01257: chorismate:L-glutamine aminotransferase | L-Glutamine + Chorismate ⇌ ADC + L-Glutamate | cytosol | 2.6.1.85 | peg_1340 or peg_4388 | -
rxn00689: Tetrahydrofolate:L-glutamate gamma-ligase (ADP-forming) | Tetrahydrofolate + ATP + L-Glutamate → ADP + Phosphate + THF-L-glutamate + H+ | cytosol | 6.3.2.17 | peg_1192 and peg_1191 | -
rxn03841: 4-amino-4-deoxychorismate pyruvate-lyase | ADC → Pyruvate + ABEE + H+ | cytosol | 4.1.3.38 | peg_3044 or peg_3394 | -

Genes: peg_1729, peg_4266, peg_3044, peg_3394, peg_4356, peg_4357, peg_1192, peg_1191, peg_1340, peg_4388, peg_4358, GAP